Lipoprotein biosynthesis (diacylglyceryl transfer) in Dictyobacter arantiisoli

Class: Protein modification. Proteins placed by automatic annotation (unreviewed entries).

Member: phosphatidylglycerol--prolipoprotein diacylglyceryl transferase (EC 2.5.1.145). Genes: lgt (KDI_00780, A0A5A5T678)
  L-cysteinyl-[prolipoprotein] + a 1,2-diacyl-sn-glycero-3-phospho-(1'-sn-glycerol) = an S-1,2-diacyl-sn-glyceryl-L-cysteinyl-[prolipoprotein] + sn-glycerol 1-phosphate + H(+) [RHEA:56712]
